# Ribosome biogenesis in eukaryotes - Tachysurus vachellii
KEGG pathway tvc03008
Organism: Tachysurus vachellii (Eukaryotes > Animals > Fishes > Siluriformes)
Genes are placed on KEGG's reference pathway by orthology. The organism may not use every step.
Class: Genetic Information Processing > Translation

## Genes
* pop1 (132840424): ribonucleases P/MRP protein subunit POP1 [K01164; EC 3.1.26.5]
* 132837710: small subunit 18S ribosomal RNA [K01979]
* 132837711: small subunit 18S ribosomal RNA [K01979]
* 132837714: small subunit 18S ribosomal RNA [K01979]
* 132837694: large subunit 5S ribosomal RNA [K01981]
* 132837707: large subunit 5S ribosomal RNA [K01981]
* 132837717: large subunit 5S ribosomal RNA [K01981]
* 132841411: large subunit 5S ribosomal RNA [K01981]
* 132841412: large subunit 5S ribosomal RNA [K01981]
* 132841433: large subunit 5S ribosomal RNA [K01981]
* 132841449: large subunit 5S ribosomal RNA [K01981]
* 132843591: large subunit 5S ribosomal RNA [K01981]
* 132843592: large subunit 5S ribosomal RNA [K01981]
* 132843594: large subunit 5S ribosomal RNA [K01981]
* 132843595: large subunit 5S ribosomal RNA [K01981]
* 132843596: large subunit 5S ribosomal RNA [K01981]
* 132843597: large subunit 5S ribosomal RNA [K01981]
* 132843598: large subunit 5S ribosomal RNA [K01981]
* 132843599: large subunit 5S ribosomal RNA [K01981]
* 132843600: large subunit 5S ribosomal RNA [K01981]
* 132843601: large subunit 5S ribosomal RNA [K01981]
* 132843602: large subunit 5S ribosomal RNA [K01981]
* 132843603: large subunit 5S ribosomal RNA [K01981]
* 132843604: large subunit 5S ribosomal RNA [K01981]
* 132843605: large subunit 5S ribosomal RNA [K01981]
* 132843606: large subunit 5S ribosomal RNA [K01981]
* 132843607: large subunit 5S ribosomal RNA [K01981]
* 132843608: large subunit 5S ribosomal RNA [K01981]
* 132843609: large subunit 5S ribosomal RNA [K01981]
* 132843610: large subunit 5S ribosomal RNA [K01981]
* 132843611: large subunit 5S ribosomal RNA [K01981]
* 132843612: large subunit 5S ribosomal RNA [K01981]
* 132843613: large subunit 5S ribosomal RNA [K01981]
* 132843615: large subunit 5S ribosomal RNA [K01981]
* 132843616: large subunit 5S ribosomal RNA [K01981]
* 132843617: large subunit 5S ribosomal RNA [K01981]
* 132843618: large subunit 5S ribosomal RNA [K01981]
* 132843619: large subunit 5S ribosomal RNA [K01981]
* 132843620: large subunit 5S ribosomal RNA [K01981]
* 132843621: large subunit 5S ribosomal RNA [K01981]
* 132843622: large subunit 5S ribosomal RNA [K01981]
* 132843623: large subunit 5S ribosomal RNA [K01981]
* 132843624: large subunit 5S ribosomal RNA [K01981]
* 132843625: large subunit 5S ribosomal RNA [K01981]
* 132843626: large subunit 5S ribosomal RNA [K01981]
* 132843627: large subunit 5S ribosomal RNA [K01981]
* 132843628: large subunit 5S ribosomal RNA [K01981]
* 132843629: large subunit 5S ribosomal RNA [K01981]
* 132843630: large subunit 5S ribosomal RNA [K01981]
* 132843631: large subunit 5S ribosomal RNA [K01981]
* 132843632: large subunit 5S ribosomal RNA [K01981]
* 132843633: large subunit 5S ribosomal RNA [K01981]
* 132843634: large subunit 5S ribosomal RNA [K01981]
* 132843635: large subunit 5S ribosomal RNA [K01981]
* 132843636: large subunit 5S ribosomal RNA [K01981]
* 132843637: large subunit 5S ribosomal RNA [K01981]
* 132843638: large subunit 5S ribosomal RNA [K01981]
* 132843639: large subunit 5S ribosomal RNA [K01981]
* 132843640: large subunit 5S ribosomal RNA [K01981]
* 132843641: large subunit 5S ribosomal RNA [K01981]
* 132843642: large subunit 5S ribosomal RNA [K01981]
* 132843643: large subunit 5S ribosomal RNA [K01981]
* 132843644: large subunit 5S ribosomal RNA [K01981]
* 132843645: large subunit 5S ribosomal RNA [K01981]
* 132843646: large subunit 5S ribosomal RNA [K01981]
* 132843647: large subunit 5S ribosomal RNA [K01981]
* 132843648: large subunit 5S ribosomal RNA [K01981]
* 132843649: large subunit 5S ribosomal RNA [K01981]
* 132843651: large subunit 5S ribosomal RNA [K01981]
* 132843652: large subunit 5S ribosomal RNA [K01981]
* 132843653: large subunit 5S ribosomal RNA [K01981]
* 132843654: large subunit 5S ribosomal RNA [K01981]
* 132843655: large subunit 5S ribosomal RNA [K01981]
* 132843657: large subunit 5S ribosomal RNA [K01981]
* 132843658: large subunit 5S ribosomal RNA [K01981]
* 132843659: large subunit 5S ribosomal RNA [K01981]
* 132843661: large subunit 5S ribosomal RNA [K01981]
* 132843662: large subunit 5S ribosomal RNA [K01981]
* 132843666: large subunit 5S ribosomal RNA [K01981]
* 132843674: large subunit 5S ribosomal RNA [K01981]
* 132843677: large subunit 5S ribosomal RNA [K01981]
* 132843689: large subunit 5S ribosomal RNA [K01981]
* 132843695: large subunit 5S ribosomal RNA [K01981]
* 132843701: large subunit 5S ribosomal RNA [K01981]
* 132843713: large subunit 5S ribosomal RNA [K01981]
* 132843724: large subunit 5S ribosomal RNA [K01981]
* 132843736: large subunit 5S ribosomal RNA [K01981]
* 132843748: large subunit 5S ribosomal RNA [K01981]
* 132843753: large subunit 5S ribosomal RNA [K01981]
* 132843754: large subunit 5S ribosomal RNA [K01981]
* 132843755: large subunit 5S ribosomal RNA [K01981]
* 132843756: large subunit 5S ribosomal RNA [K01981]
* 132843757: large subunit 5S ribosomal RNA [K01981]
* 132843758: large subunit 5S ribosomal RNA [K01981]
* 132843759: large subunit 5S ribosomal RNA [K01981]
* 132843760: large subunit 5S ribosomal RNA [K01981]
* 132843761: large subunit 5S ribosomal RNA [K01981]
* 132843762: large subunit 5S ribosomal RNA [K01981]
* 132843763: large subunit 5S ribosomal RNA [K01981]
* 132843764: large subunit 5S ribosomal RNA [K01981]
* 132843765: large subunit 5S ribosomal RNA [K01981]
* 132843766: large subunit 5S ribosomal RNA [K01981]
* 132843767: large subunit 5S ribosomal RNA [K01981]
* 132843768: large subunit 5S ribosomal RNA [K01981]
* 132843769: large subunit 5S ribosomal RNA [K01981]
* 132843770: large subunit 5S ribosomal RNA [K01981]
* 132843771: large subunit 5S ribosomal RNA [K01981]
* 132843772: large subunit 5S ribosomal RNA [K01981]
* 132843773: large subunit 5S ribosomal RNA [K01981]
* 132843774: large subunit 5S ribosomal RNA [K01981]
* 132843775: large subunit 5S ribosomal RNA [K01981]
* 132843776: large subunit 5S ribosomal RNA [K01981]
* 132843777: large subunit 5S ribosomal RNA [K01981]
* 132843778: large subunit 5S ribosomal RNA [K01981]
* 132843779: large subunit 5S ribosomal RNA [K01981]
* 132843780: large subunit 5S ribosomal RNA [K01981]
* 132843781: large subunit 5S ribosomal RNA [K01981]
* 132843782: large subunit 5S ribosomal RNA [K01981]
* 132843783: large subunit 5S ribosomal RNA [K01981]
* 132843784: large subunit 5S ribosomal RNA [K01981]
* 132843785: large subunit 5S ribosomal RNA [K01981]
* 132857094: large subunit 5S ribosomal RNA [K01981]
* 132857100: large subunit 5S ribosomal RNA [K01981]
* 132857104: large subunit 5S ribosomal RNA [K01981]
* 132857134: large subunit 5S ribosomal RNA [K01981]
* 132857197: large subunit 5S ribosomal RNA [K01981]
* 132857262: large subunit 5S ribosomal RNA [K01981]
* 132857270: large subunit 5S ribosomal RNA [K01981]
* 132857560: large subunit 5S ribosomal RNA [K01981]
* 132837715: large subunit 28S/25S ribosomal RNA [K01982]
* 132837716: large subunit 28S/25S ribosomal RNA [K01982]
* 132837701: large subunit 5.8S ribosomal RNA [K01986]
* 132837702: large subunit 5.8S ribosomal RNA [K01986]
* 132837703: large subunit 5.8S ribosomal RNA [K01986]
* 132837704: large subunit 5.8S ribosomal RNA [K01986]
* csnk2a4 (132838186): casein kinase II subunit alpha [K03097; EC 2.7.11.1]
* csnk2a1 (132845917): casein kinase II subunit alpha [K03097; EC 2.7.11.1]
* csnk2a2b (132856430): casein kinase II subunit alpha' [K03097; EC 2.7.11.1]
* csnk2a2a (132856992): casein kinase 2, alpha prime polypeptide a [K03097; EC 2.7.11.1]
* zgc:86598 (132864039): STKc_CK2_alpha domain-containing protein [K03097; EC 2.7.11.1]
* csnk2b (132842745): casein kinase II subunit beta [K03115]
* eif6 (132844699): translation initiation factor 6 [K03264]
* pop5 (132853395): ribonuclease P/MRP protein subunit POP5 [K03537; EC 3.1.26.5]
* pop4 (132838707): ribonuclease P protein subunit p29 isoform X1 [K03538; EC 3.1.26.5]
* rpp30 (132839726): ribonuclease P protein subunit p30 [K03539; EC 3.1.26.5]
* drosha (132840939): ribonuclease 3 [K03685; EC 3.1.26.3]
* gtpbp4 (132847366): nucleolar GTP-binding protein [K06943]
* riok1 (132848360): serine/threonine-protein kinase RIO1 [K07178; EC 2.7.11.1]
* riok2 (132855118): serine/threonine-protein kinase RIO2 [K07179; EC 2.7.11.1]
* nmd3 (132848910): 60S ribosomal export protein NMD3 [K07562]
* ran (132856055): GTP-binding nuclear protein Ran [K07936]
* rcl1 (132840801): RNA 3'-terminal phosphate cyclase-like protein [K11108]
* gar1 (132855834): H/ACA ribonucleoprotein complex subunit 1 [K11128]
* nhp2 (132859838): H/ACA ribonucleoprotein complex subunit 2 [K11129]
* nop10 (132841776): H/ACA ribonucleoprotein complex subunit 3 [K11130]
* dkc1 (132859678): H/ACA ribonucleoprotein complex subunit 4 [K11131; EC 5.4.99.-]
* nob1 (132851826): RNA-binding protein NOB1 [K11883]
* xrn1 (132843614): 5'-3' exoribonuclease 1 [K12618; EC 3.1.13.-]
* xrn2 (132843147): 5'-3' exoribonuclease 2 [K12619; EC 3.1.13.-]
* snu13b (132840352): U4/U6 small nuclear ribonucleoprotein SNU13 [K12845]
* 132860700: U4/U6 small nuclear ribonucleoprotein SNU13 [K12845]
* rexo2 (132863140): oligoribonuclease [K13288; EC 3.1.-.-]
* nxf1a (132855985): nuclear RNA export factor [K14284]
* nxf1b (132860062): nuclear RNA export factor [K14284]
* nxt2 (132856435): NTF2-related export protein 1/2 [K14285]
* xpo1a (132839206): exportin-1 [K14290]
* xpo1b (132852008): exportin-1 [K14290]
* 132849350: small nucleolar RNA U3 [K14483]
* nat10 (132860514): N-acetyltransferase 10 [K14521; EC 2.3.1.-]
* rpp38 (132839983): ribonuclease P protein subunit p38 [K14523; EC 3.1.26.5]
* rpp25l (132840485): ribonuclease P protein subunit p25-like protein [K14525; EC 3.1.26.5]
* 132851595: ribonuclease P protein subunit p25-like protein [K14525; EC 3.1.26.5]
* pop7 (132847976): ribonuclease P protein subunit p20 [K14527; EC 3.1.26.5]
* rpp40 (132849951): ribonuclease P protein subunit p40 [K14530; EC 3.1.26.5]
* efl1 (132855149): ribosome assembly protein 1 [K14536; EC 3.6.5.-]
* gnl2 (132845715): nuclear GTP-binding protein [K14537]
* gnl3 (132837736): nuclear GTP-binding protein [K14538]
* gnl3l (132838210): nuclear GTP-binding protein [K14538]
* lsg1 (132850133): large subunit GTPase 1 [K14539; EC 3.6.1.-]
* nol6 (132854889): U3 small nucleolar RNA-associated protein 22 [K14544]
* rrp7a (132842500): ribosomal RNA-processing protein 7 [K14545]
* wdr43 (132852066): U3 small nucleolar RNA-associated protein 5 [K14546]
* utp4 (132851334): U3 small nucleolar RNA-associated protein 4 [K14548]
* utp15 (132851775): U3 small nucleolar RNA-associated protein 15 [K14549]
* heatr1 (132841514): U3 small nucleolar RNA-associated protein 10 [K14550]
* wdr75 (132850463): NET1-associated nuclear protein 1 (U3 small nucleolar RNA-associated protein 17) [K14552]
* utp18 (132837495): U3 small nucleolar RNA-associated protein 18 [K14553]
* wdr36 (132841042): U3 small nucleolar RNA-associated protein 21 [K14554]
* tbl3 (132861028): U3 small nucleolar RNA-associated protein 13 [K14555]
* wdr3 (132850048): U3 small nucleolar RNA-associated protein 12 [K14556]
* utp6 (132845048): U3 small nucleolar RNA-associated protein 6 [K14557]
* pwp2h (132839174): periodic tryptophan protein 2 [K14558]
* mphosph10 (132838983): U3 small nucleolar RNA-associated protein MPP10 [K14559]
* imp3 (132848189): U3 small nucleolar ribonucleoprotein protein IMP3 [K14560]
* imp4 (132854585): U3 small nucleolar ribonucleoprotein protein IMP4 [K14561]
* fbl (132840502): rRNA 2'-O-methyltransferase fibrillarin [K14563; EC 2.1.1.-]
* nop56 (132859894): nucleolar protein 56 [K14564]
* nop58 (132844943): nucleolar protein 58 [K14565]
* fcf1 (132852248): U3 small nucleolar RNA-associated protein 24 [K14566]
* si:dkey-251i10.3 (132840979): U3 small nucleolar RNA-associated protein 14 [K14567]
* emg1 (132845865): ribosomal RNA small subunit methyltransferase NEP1 [K14568; EC 2.1.1.260]
* bms1 (132838163): ribosome biogenesis protein BMS1 [K14569]
* 132839265: RNA exonuclease [K14570; EC 3.1.-.-]
* rexo1 (132853351): RNA exonuclease [K14570; EC 3.1.-.-]
* nvl (132841836): ribosome biogenesis ATPase [K14571]
* 132841838: ribosome biogenesis ATPase [K14571]
* mdn1 (132854869): midasin [K14572]
* rbm28 (132851379): nucleolar protein 4 [K14573]
* sbds (132849174): ribosome maturation protein SDO1 [K14574]
* afg2a (132861729): ATPase family gene 2 protein homolog A [K14575]
* ak6 (132854606): adenylate kinase isoenzyme 6 [K18532; EC 2.7.4.3]
